Organism: Triticum aestivum
Source: MapMan bin assignment (PLAZA 5.0)

Complex (8):
LOC123086144 LOC123096950 LOC123105482 LOC123123265 LOC123127436 LOC123137084 LOC123144519 LOC123172597

Regulatory factor (3):
LOC123062692 LOC123079844 LOC123071510

Regulatory factor (9):
LOC123059936 LOC123062469 LOC123071257 LOC123079614 LOC123128862 LOC123136834 LOC123181706 LOC123186284 TraesCS1D03G0710900

BLOC-1 regulatory complex (4):
TraesCS5D03G0360200, LOC123144286, TraesCS5B03G0408200, LOC123127200

MapMan bin: Vesicle trafficking > endocytic trafficking > Retromer-mediated protein recycling
Identifier: 22.4.2
Parent bin: Vesicle trafficking > endocytic trafficking
Child terms with annotated genes: Vesicle trafficking > endocytic trafficking > Retromer-mediated protein recycling > Retromer complex (8); Vesicle trafficking > endocytic trafficking > Retromer-mediated protein recycling > regulatory factor (SNX1) (3); Vesicle trafficking > endocytic trafficking > Retromer-mediated protein recycling > regulatory factor (SNX2) (9); Vesicle trafficking > endocytic trafficking > Retromer-mediated protein recycling > BLOC-1 regulatory complex (4)
